Acetyl-CoA biosynthesis in Sneathiella chungangensis

Class: Metabolic intermediate biosynthesis. Proteins placed by automatic annotation (unreviewed entries).

Sub-pathway: acetyl-CoA from acetate
Step 1 of 2: acetate kinase (EC 2.7.2.1). Genes: ackA (GQF03_12530, A0A845MJL6)
  acetate + ATP = acetyl phosphate + ADP [RHEA:11352]
